# Valine, leucine and isoleucine degradation - Cytobacillus dafuensis
KEGG pathway bda00280
Organism: Cytobacillus dafuensis (Prokaryotes > Bacteria > Bacilli > Cytobacillus)
The steps and any description are KEGG's general ones. This genome's genes are matched to them by orthology.
Only part of this genome's gene assignments is listed here.
Class: Metabolism > Amino acid metabolism

Propanoyl-CoA metabolism, propanoyl-CoA => succinyl-CoA (module M00741, partly present)
1) Propanoyl-CoA => (S)-Methylmalonyl-CoA. Reaction R01859.
2) (S)-Methylmalonyl-CoA <=> (R)-Methylmalonyl-CoA. (R)-Methylmalonyl-CoA <=> (S)-Methylmalonyl-CoA (R02765, EC 5.1.99.1). Catalysed by methylmalonyl-CoA/ethylmalonyl-CoA epimerase: mce (FSZ17_15555).
3) (R)-Methylmalonyl-CoA <=> Succinyl-CoA (R00833, EC 5.4.99.2). Catalysed by methylmalonyl-CoA mutase: scpA (FSZ17_15595), FSZ17_15600.

Further reactions
- 4-Methyl-2-oxopentanoate + Thiamin diphosphate => 3-Methyl-1-hydroxybutyl-ThPP. 4-Methyl-2-oxopentanoate + Thiamin diphosphate <=> 3-Methyl-1-hydroxybutyl-ThPP + CO2 (R07601, EC 1.2.4.4). Catalysed by 2-oxoisovalerate dehydrogenase E1 component subunit alpha: FSZ17_15615.
- 3-Methyl-1-hydroxybutyl-ThPP + Enzyme N6-(lipoyl)lysine <=> [Dihydrolipoyllysine-residue (2-methylpropanoyl)transferase] S-(3-methylbutanoyl)dihydrolipoyllysine + Thiamin diphosphate (R07602, EC 1.2.4.4). Catalysed by 2-oxoisovalerate dehydrogenase E1 component subunit alpha: FSZ17_15615.
- [Dihydrolipoyllysine-residue (2-methylpropanoyl)transferase] S-(3-methylbutanoyl)dihydrolipoyllysine => 3-Methylbutanoyl-CoA + Enzyme N6-(dihydrolipoyl)lysine. 3-Methylbutanoyl-CoA + Enzyme N6-(dihydrolipoyl)lysine <=> CoA + [Dihydrolipoyllysine-residue (2-methylpropanoyl)transferase] S-(3-methylbutanoyl)dihydrolipoyllysine (R04097, EC 2.3.1.168). Catalysed by 2-oxoisovalerate dehydrogenase E2 component (dihydrolipoyl transacylase): FSZ17_10730, FSZ17_15605.
- Enzyme N6-(dihydrolipoyl)lysine => Enzyme N6-(lipoyl)lysine. Enzyme N6-(dihydrolipoyl)lysine + NAD+ <=> Enzyme N6-(lipoyl)lysine + NADH + H+ (R07618, EC 1.8.1.4). Catalysed by dihydrolipoyl dehydrogenase: lpdA (FSZ17_09020), lpdA (FSZ17_10735), lpdA (FSZ17_15620), lpdA (FSZ17_22865).
- L-Leucine <=> 4-Methyl-2-oxopentanoate. L-Leucine + H2O + NAD+ <=> 4-Methyl-2-oxopentanoate + Ammonia + NADH + H+ (R01088, EC 1.4.1.9). Catalysed by leucine dehydrogenase: FSZ17_15630.
- 3-Methyl-2-oxobutanoic acid + Thiamin diphosphate => 2-Methyl-1-hydroxypropyl-ThPP. 3-Methyl-2-oxobutanoic acid + Thiamin diphosphate <=> 2-Methyl-1-hydroxypropyl-ThPP + CO2 (R07599, EC 1.2.4.4). Catalysed by 2-oxoisovalerate dehydrogenase E1 component subunit alpha: FSZ17_15615.
- 2-Methyl-1-hydroxypropyl-ThPP + Enzyme N6-(lipoyl)lysine <=> [Dihydrolipoyllysine-residue (2-methylpropanoyl)transferase] S-(2-methylpropanoyl)dihydrolipoyllysine + Thiamin diphosphate (R07600, EC 1.2.4.4). Catalysed by 2-oxoisovalerate dehydrogenase E1 component subunit alpha: FSZ17_15615.
- (S)-3-Methyl-2-oxopentanoic acid + Thiamin diphosphate => 2-Methyl-1-hydroxybutyl-ThPP. (S)-3-Methyl-2-oxopentanoic acid + Thiamin diphosphate <=> 2-Methyl-1-hydroxybutyl-ThPP + CO2 (R07603, EC 1.2.4.4). Catalysed by 2-oxoisovalerate dehydrogenase E1 component subunit alpha: FSZ17_15615.
- Enzyme N6-(lipoyl)lysine + 2-Methyl-1-hydroxybutyl-ThPP => [Dihydrolipoyllysine-residue (2-methylpropanoyl)transferase] S-(2-methylbutanoyl)dihydrolipoyllysine + Thiamin diphosphate. 2-Methyl-1-hydroxybutyl-ThPP + Enzyme N6-(lipoyl)lysine <=> [Dihydrolipoyllysine-residue (2-methylpropanoyl)transferase] S-(2-methylbutanoyl)dihydrolipoyllysine + Thiamin diphosphate (R07604, EC 1.2.4.4). Catalysed by 2-oxoisovalerate dehydrogenase E1 component subunit alpha: FSZ17_15615.
- [Dihydrolipoyllysine-residue (2-methylpropanoyl)transferase] S-(2-methylbutanoyl)dihydrolipoyllysine => (S)-2-Methylbutanoyl-CoA + Enzyme N6-(dihydrolipoyl)lysine. (S)-2-Methylbutanoyl-CoA + Enzyme N6-(dihydrolipoyl)lysine <=> CoA + [Dihydrolipoyllysine-residue (2-methylpropanoyl)transferase] S-(2-methylbutanoyl)dihydrolipoyllysine (R03174, EC 2.3.1.168). Catalysed by 2-oxoisovalerate dehydrogenase E2 component (dihydrolipoyl transacylase): FSZ17_10730, FSZ17_15605.
- 2-Methylbut-2-enoyl-CoA => (2S,3S)-3-Hydroxy-2-methylbutanoyl-CoA. (2S,3S)-3-Hydroxy-2-methylbutanoyl-CoA <=> 2-Methylbut-2-enoyl-CoA + H2O (R04204, EC 4.2.1.17). Catalysed by enoyl-CoA hydratase: FSZ17_10665.
- 2-Methylacetoacetyl-CoA => Propanoyl-CoA + Acetyl-CoA. Propanoyl-CoA + Acetyl-CoA <=> CoA + 2-Methylacetoacetyl-CoA (R00927, EC 2.3.1.16). Catalysed by acetyl-CoA acyltransferase: FSZ17_19375.
- Acetyl-CoA <=> Acetoacetyl-CoA. 2 Acetyl-CoA <=> CoA + Acetoacetyl-CoA (R00238, EC 2.3.1.16, 2.3.1.9). Catalysed by acetyl-CoA C-acetyltransferase: FSZ17_04230, FSZ17_15400, FSZ17_22150; acetyl-CoA acyltransferase: FSZ17_19375.
- [Dihydrolipoyllysine-residue (2-methylpropanoyl)transferase] S-(2-methylpropanoyl)dihydrolipoyllysine => 2-Methylpropanoyl-CoA + Enzyme N6-(dihydrolipoyl)lysine. 2-Methylpropanoyl-CoA + Enzyme N6-(dihydrolipoyl)lysine <=> CoA + [Dihydrolipoyllysine-residue (2-methylpropanoyl)transferase] S-(2-methylpropanoyl)dihydrolipoyllysine (R02662, EC 2.3.1.168). Catalysed by 2-oxoisovalerate dehydrogenase E2 component (dihydrolipoyl transacylase): FSZ17_10730, FSZ17_15605.
- 2-Methylprop-2-enoyl-CoA => (S)-3-Hydroxyisobutyryl-CoA. 2-Methylprop-2-enoyl-CoA + H2O <=> (S)-3-Hydroxyisobutyryl-CoA (R04224, EC 4.2.1.17). Catalysed by enoyl-CoA hydratase: FSZ17_10665.
- 3-Methylcrotonyl-CoA <=> 3-Hydroxyisovaleryl-CoA. 3-Hydroxyisovaleryl-CoA <=> 3-Methylcrotonyl-CoA + H2O (R04137, EC 4.2.1.17). Catalysed by enoyl-CoA hydratase: FSZ17_10665.
- Acetoacetate <=> Acetoacetyl-CoA. Succinyl-CoA + Acetoacetate <=> Succinate + Acetoacetyl-CoA (R00410, EC 2.8.3.5). Catalysed by 3-oxoacid CoA-transferase subunit A: FSZ17_15395.
- L-Valine <=> 3-Methyl-2-oxobutanoic acid. L-Valine + H2O + NAD+ <=> 3-Methyl-2-oxobutanoic acid + Ammonia + NADH + H+ (R01434, EC 1.4.1.9). Catalysed by leucine dehydrogenase: FSZ17_15630.
